# Polycomb repressive complex - Panicum hallii (Hall's panicgrass)
KEGG pathway phai03083
Organism: Panicum hallii (Hall's panicgrass) (Eukaryotes > Plants > Monocots > Grass family)
Derived from the reference map by orthology, which does not show that the pathway is active here.
Class: Genetic Information Processing > Chromosome

## Genes
112875021: histone-lysine N-methyltransferase EZ3 isoform X1 [K11430; EC 2.1.1.356]
112890741: histone-lysine N-methyltransferase EZ1 [K11430; EC 2.1.1.356]
112897028: polycomb group protein FIE2 [K11462]
112898078: polycomb group protein FIE2-like [K11462]
112877201: histone-binding protein MSI1 homolog [K10752]
112881884: histone-binding protein MSI1-like [K10752]
112893644: WD-40 repeat-containing protein MSI4-like [K10752]
112886365: probable UDP-N-acetylglucosamine--peptide N-acetylglucosaminyltransferase SEC [K09667; EC 2.4.1.255]
112894148: probable UDP-N-acetylglucosamine--peptide N-acetylglucosaminyltransferase SEC isoform X1 [K09667; EC 2.4.1.255]
112896934: probable UDP-N-acetylglucosamine--peptide N-acetylglucosaminyltransferase SPINDLY [K09667; EC 2.4.1.255]
112877744: putative E3 ubiquitin-protein ligase RING1a [K10695; EC 2.3.2.27]
112886271: putative E3 ubiquitin-protein ligase RING1a [K10695; EC 2.3.2.27]
112891769: putative E3 ubiquitin-protein ligase RING1a isoform X1 [K10695; EC 2.3.2.27]
112875040: ubiquitin-conjugating enzyme E2 28-like [K06689; EC 2.3.2.23]
112882599: ubiquitin-conjugating enzyme E2 5A-like [K06689; EC 2.3.2.23]
112883624: ubiquitin-conjugating enzyme E2 28-like [K06689; EC 2.3.2.23]
112884657: ubiquitin-conjugating enzyme E2 11 isoform X1 [K06689; EC 2.3.2.23]
112884754: ubiquitin-conjugating enzyme E2-17 kDa-like [K06689; EC 2.3.2.23]
112890156: ubiquitin-conjugating enzyme E2 5B [K06689; EC 2.3.2.23]
112892981: ubiquitin-conjugating enzyme E2-17 kDa-like [K06689; EC 2.3.2.23]
112893175: ubiquitin-conjugating enzyme E2 5A [K06689; EC 2.3.2.23]
112898825: ubiquitin-conjugating enzyme E2 28-like [K06689; EC 2.3.2.23]
112877389: ubiquitin carboxyl-terminal hydrolase 1-like [K11844; EC 3.4.19.12]
112879929: ubiquitin carboxyl-terminal hydrolase 2-like [K11844; EC 3.4.19.12]
112898589: ubiquitin carboxyl-terminal hydrolase 2-like isoform X1 [K11844; EC 3.4.19.12]
112876144: SKP1-like protein 13 [K03094]
112879843: SKP1-like protein 1 [K03094]
112881328: SKP1-like protein 1 [K03094]
112881329: SKP1-like protein 1A [K03094]
112881330: SKP1-like protein 1B [K03094]
112881779: SKP1-like protein 1A [K03094]
112890066: SKP1-like protein 1A [K03094]
112897703: SKP1-like protein 4 [K03094]
112902653: SKP1-like protein 1 [K03094]
112880065: ubiquitin carboxyl-terminal hydrolase 12-like isoform X1 [K11838; EC 3.4.19.12]
112884594: ubiquitin carboxyl-terminal hydrolase 12-like isoform X1 [K11838; EC 3.4.19.12]
112892149: ubiquitin carboxyl-terminal hydrolase 12-like isoform X1 [K11838; EC 3.4.19.12]
112878273: putative casein kinase II subunit beta-4 [K03115]
112880556: putative casein kinase II subunit beta-4 isoform X1 [K03115]
112894501: WD repeat-containing protein LWD1 [K11805]
112896757: protein TRANSPARENT TESTA GLABRA 1 [K11805]
112899732: uncharacterized protein LOC112899732 isoform X1 [K14827]
112875739: probable histone acetyltransferase HAC-like 1 isoform X1 [K04498; EC 2.3.1.48]
112888551: probable histone acetyltransferase HAC-like 1 [K04498; EC 2.3.1.48]
112889272: probable histone acetyltransferase HAC-like 3 [K04498; EC 2.3.1.48]
112892572: probable histone acetyltransferase HAC-like 3 isoform X1 [K04498; EC 2.3.1.48]
112872561: transcription factor-like protein DPB isoform X1 [K04683]
112877936: transcription factor-like protein DPB isoform X1 [K04683]
112895396: transcription factor-like protein DPB [K04683]
112873100: COMPASS-like H3K4 histone methylase component WDR5A [K14963]
112880586: COMPASS-like H3K4 histone methylase component WDR5B [K14963]
112880284: probable histone deacetylase 19 [K06067; EC 3.5.1.98]
112888596: histone deacetylase 1 isoform X1 [K06067; EC 3.5.1.98]
112892516: histone deacetylase 2-like [K06067; EC 3.5.1.98]
112897274: histone deacetylase 6-like isoform X1 [K06067; EC 3.5.1.98]
112899583: histone deacetylase 9 isoform X1 [K06067; EC 3.5.1.98]
